S-adenosyl-L-methionine biosynthesis in Pneumocystis wakefieldiae

Class: Amino-acid biosynthesis. Proteins placed by automatic annotation (unreviewed entries).

Sub-pathway: S-adenosyl-L-methionine from L-methionine
Step 1 of 1: methionine adenosyltransferase (EC 2.5.1.6). Genes: MERGE_000694 (A0A899G0G0)
  L-methionine + ATP + H2O = S-adenosyl-L-methionine + phosphate + diphosphate [RHEA:21080]
